Organism: Caballeronia glathei. Proteins placed by automatic annotation (unreviewed entries).

Member: glycerol-3-phosphate dehydrogenase [NAD(P)(+)] (EC 1.1.1.94); glycerol-3-phosphate dehydrogenase (NAD(+)) (EC 1.1.1.8). Genes: gpsA (BG61_01535, A0A069PWS8)
  sn-glycerol 3-phosphate + NAD(+) = dihydroxyacetone phosphate + NADH + H(+) [RHEA:11092]
  sn-glycerol 3-phosphate + NADP(+) = dihydroxyacetone phosphate + NADPH + H(+) [RHEA:11096]

Pathway: glycerophospholipid metabolism (membrane lipid metabolism) in Caballeronia glathei.
